Protein neddylation in Centropus bengalensis

Class: Protein modification. Proteins placed by automatic annotation (unreviewed entries).

Other members. Genes: Nae1 (CENBEN_R07898, A0A852LWK0)
